AGORA2 Papillibacter cinnamivorans DSM 12816: NAD metabolism
Organism: Papillibacter cinnamivorans DSM 12816
14 reactions and 10 genes.
Reactions are grouped by the subsystem they have in other AGORA2 strains.

1. L-aspartate oxidase, EC 1.4.3.16
   L-aspartate + H2O + O2 → Hydrogen peroxide + Ammonium + Oxaloacetate  (cytoplasm)
   Genes: B9A13_RS03200

2. L-aspartate oxidase, EC 1.4.3.16
   L-aspartate + Fumarate → H+ + Iminoaspartate + Succinate  (cytoplasm)

3. quinolinate synthase, EC 4.1.99.-
   Dihydroxyacetone phosphate + Iminoaspartate → 2 H2O + phosphate + quinolinate(2-)  (cytoplasm)
   Genes: B9A13_RS07960 or B9A13_RS03195

4. Nicotinate-Nucleotide Diphosphorylase (Carboxylating), EC 2.4.2.19
   2 H+ + 5-Phospho-alpha-D-ribose 1-diphosphate + quinolinate(2-) → CO2 + Nicotinate D-ribonucleotide + Diphosphate  (cytoplasm)
   Genes: B9A13_RS03205

5. Nicotinate-Nucleotide Adenylyltransferase, EC 2.7.7.1, 2.7.7.18
   ATP + H+ + Nicotinate D-ribonucleotide → Deamino-NAD+ + Diphosphate  (cytoplasm)
   Genes: B9A13_RS03275

6. NAD synthase (nh3), EC 6.3.1.5, 6.3.5.1
   ATP + Deamino-NAD+ + Ammonium → AMP + H+ + NAD+ + Diphosphate  (cytoplasm)
   Genes: B9A13_RS06585

7. NAD Synthase (Glutamine-Hydrolysing), EC 6.3.5.1
   ATP + Deamino-NAD+ + L-glutamine + H2O → AMP + L-glutamate + H+ + NAD+ + Diphosphate  (cytoplasm)
   Genes: B9A13_RS06585

8. Nicotinate-nucleotide dimethylbenzimidazole phosphoribosyltransferase, EC 2.4.2.21
   5,6-Dimethylbenzimidazole + Nicotinate D-ribonucleotide → N1-(5-Phospho-alpha-D-ribosyl)-5,6-dimethylbenzimidazole + H+ + Nicotinate  (cytoplasm)

9. nucleotide phosphatase, EC 2.4.2.1
   H+ + Nicotinate + alpha-D-Ribose 1-phosphate ⇌ Nicotinate D-ribonucleoside + phosphate  (cytoplasm)
   Genes: B9A13_RS12485 or B9A13_RS05320

10. Nicotinate D-Ribonucleotide Phosphohydrolase, EC 3.1.3.-, 3.1.3.5
   H2O + Nicotinate D-ribonucleotide → Nicotinate D-ribonucleoside + phosphate  (cytoplasm)
   Genes: B9A13_RS12745

11. L-aspartate oxidase, EC 1.4.3.16
   L-aspartate + O2 → Hydrogen peroxide + H+ + Iminoaspartate  (cytoplasm)
   Genes: B9A13_RS03200

12. NAD Kinase, EC 2.7.1.23
   ATP + NAD+ → ADP + H+ + NADP+  (cytoplasm)
   Genes: B9A13_RS12250

13. NAD kinase (dTTP), EC 2.7.1.23
   dTTP + NAD+ → dTDP + H+ + NADP+  (cytoplasm)
   Genes: B9A13_RS12250

14. Purine-Nucleoside Phosphorylase, EC 2.4.2.-, 2.4.2.1
   phosphate + N-Ribosylnicotinamide ⇌ H+ + Nicotinamide + alpha-D-Ribose 1-phosphate  (cytoplasm)
   Genes: B9A13_RS05320 or B9A13_RS12485

Genes: B9A13_RS03200, B9A13_RS12250, B9A13_RS06585, B9A13_RS03275, B9A13_RS03205, B9A13_RS12485, B9A13_RS05320, B9A13_RS12745, B9A13_RS07960, B9A13_RS03195